Nucleotide-sugar metabolism in Liquorilactobacillus hordei DSM 19519

Class: Carbohydrate metabolism. Proteins placed by automatic annotation (unreviewed entries).

Member: UTP--glucose-1-phosphate uridylyltransferase (EC 2.7.7.9). Genes: FC92_GL001995 (A0A0R1MRS7)
  alpha-D-glucose 1-phosphate + UTP + H(+) = UDP-alpha-D-glucose + diphosphate [RHEA:19889]
